One subsystem of AGORA2 Pseudomonas aeruginosa 2 1 26, a genome-scale metabolic model of Pseudomonas aeruginosa 2 1 26, version 2.01: 150 reactions and 28 genes.
Reactions are grouped by the subsystem they have in other AGORA2 strains.

- 1,2-Diacyl-sn-glycerol (didodecanoyl, n-C12:0) + ATP -> ADP + H+ + 1,2-didodecanoyl-sn-glycerol 3-phosphate in the cytoplasm. diacylglycerol kinase (n-C12:0) (EC 2.7.1.107), encoded by HMPREF1030_RS10480.
- CTP + H+ + 1,2-didodecanoyl-sn-glycerol 3-phosphate -> CDP-1,2-didodecanoylglycerol + Diphosphate in the cytoplasm. CDP-diacylglycerol synthetase (n-C12:0) (EC 2.7.7.41), encoded by HMPREF1030_RS16220 or HMPREF1030_RS10240.
- CDP-1,2-didodecanoylglycerol + Glycerol 3-phosphate -> CMP + H+ + Phosphatidylglycerophosphate (didodecanoyl, n-C12:0) in the cytoplasm. Phosphatidylglycerol synthase (n-C12:0) (EC 2.7.8.5), encoded by HMPREF1030_RS15955.
- H2O + Phosphatidylglycerophosphate (didodecanoyl, n-C12:0) -> Phosphatidylglycerol (didodecanoyl, n-C12:0) + phosphate in the cytoplasm. phosphatidylglycerol phosphate phosphatase (n-C14:0) (EC 3.1.3.27), encoded by HMPREF1030_RS08200.
- CDP-1,2-didodecanoylglycerol + L-serine -> CMP + H+ + phosphatidylserine (didodecanoyl, n-C12:0) in the cytoplasm. Phosphatidylserine syntase (n-C12:0) (EC 2.7.8.8), encoded by HMPREF1030_RS16605.
- H+ + phosphatidylserine (didodecanoyl, n-C12:0) -> CO2 + phosphatidylethanolamine (didodecanoyl, n-C12:0) in the cytoplasm. Phosphatidylserine decarboxylase (n-C12:0) (EC 4.1.1.65), encoded by HMPREF1030_RS17970.
- 1,2-Diacyl-sn-glycerol (ditetradecanoyl, n-C14:0) + ATP -> ADP + H+ + 1,2-ditetradecanoyl-sn-glycerol 3-phosphate in the cytoplasm. diacylglycerol kinase (n-C14:0) (EC 2.7.1.107), encoded by HMPREF1030_RS10480.
- CTP + H+ + 1,2-ditetradecanoyl-sn-glycerol 3-phosphate -> CDP-1,2-ditetradecanoylglycerol + Diphosphate in the cytoplasm. CDP-diacylglycerol synthetase (n-C14:0) (EC 2.7.7.41), encoded by HMPREF1030_RS16220 or HMPREF1030_RS10240.
- CDP-1,2-ditetradecanoylglycerol + Glycerol 3-phosphate -> CMP + H+ + Phosphatidylglycerophosphate (ditetradecanoyl, n-C14:0) in the cytoplasm. Phosphatidylglycerol synthase (n-C14:0) (EC 2.7.8.5), encoded by HMPREF1030_RS15955.
- H2O + Phosphatidylglycerophosphate (ditetradecanoyl, n-C14:0) -> Phosphatidylglycerol (ditetradecanoyl, n-C14:0) + phosphate in the cytoplasm. phosphatidylglycerol phosphate phosphatase (n-C14:0) (EC 3.1.3.27), encoded by HMPREF1030_RS08200.
- CDP-1,2-ditetradecanoylglycerol + L-serine -> CMP + H+ + phosphatidylserine (ditetradecanoyl, n-C14:0) in the cytoplasm. Phosphatidylserine syntase (n-C14:0) (EC 2.7.8.8), encoded by HMPREF1030_RS16605.
- H+ + phosphatidylserine (ditetradecanoyl, n-C14:0) -> CO2 + phosphatidylethanolamine (ditetradecanoyl, n-C14:0) in the cytoplasm. Phosphatidylserine decarboxylase (n-C14:0) (EC 4.1.1.65), encoded by HMPREF1030_RS17970.
- 1,2-Diacyl-sn-glycerol (ditetradec-7-enoyl, n-C14:1) + ATP -> ADP + H+ + 1,2-ditetradec-7-enoyl-sn-glycerol 3-phosphate in the cytoplasm. diacylglycerol kinase (n-C14:1) (EC 2.7.1.107), encoded by HMPREF1030_RS10480.
- CTP + H+ + 1,2-ditetradec-7-enoyl-sn-glycerol 3-phosphate -> CDP-1,2-ditetradec-7-enoylglycerol + Diphosphate in the cytoplasm. CDP-diacylglycerol synthetase (n-C14:1) (EC 2.7.7.41), encoded by HMPREF1030_RS10240 or HMPREF1030_RS16220.
- CDP-1,2-ditetradec-7-enoylglycerol + Glycerol 3-phosphate -> CMP + H+ + Phosphatidylglycerophosphate (ditetradec-7-enoyl, n-C14:1) in the cytoplasm. Phosphatidylglycerol synthase (n-C14:1) (EC 2.7.8.5), encoded by HMPREF1030_RS15955.
- H2O + Phosphatidylglycerophosphate (ditetradec-7-enoyl, n-C14:1) -> Phosphatidylglycerol (ditetradec-7-enoyl, n-C14:1) + phosphate in the cytoplasm. phosphatidylglycerol phosphate phosphatase (n-C14:1) (EC 3.1.3.27), encoded by HMPREF1030_RS08200.
- CDP-1,2-ditetradec-7-enoylglycerol + L-serine -> CMP + H+ + phosphatidylserine (ditetradec-7-enoyl, n-C14:1) in the cytoplasm. Phosphatidylserine syntase (n-C14:1) (EC 2.7.8.8), encoded by HMPREF1030_RS16605.
- H+ + phosphatidylserine (ditetradec-7-enoyl, n-C14:1) -> CO2 + phosphatidylethanolamine (ditetradec-7-enoyl, n-C14:1) in the cytoplasm. Phosphatidylserine decarboxylase (n-C14:1) (EC 4.1.1.65), encoded by HMPREF1030_RS17970.
- 1,2-Diacyl-sn-glycerol (dihexadecanoyl, n-C16:0) + ATP -> ADP + H+ + 1,2-dihexadecanoyl-sn-glycerol 3-phosphate in the cytoplasm. diacylglycerol kinase (n-C16:0) (EC 2.7.1.107), encoded by HMPREF1030_RS10480.
- CTP + H+ + 1,2-dihexadecanoyl-sn-glycerol 3-phosphate -> CDP-1,2-dihexadecanoylglycerol + Diphosphate in the cytoplasm. CDP-diacylglycerol synthetase (n-C16:0) (EC 2.7.7.41), encoded by HMPREF1030_RS10240 or HMPREF1030_RS16220.
- CDP-1,2-dihexadecanoylglycerol + Glycerol 3-phosphate -> CMP + H+ + Phosphatidylglycerophosphate (dihexadecanoyl, n-C16:0) in the cytoplasm. Phosphatidylglycerol synthase (n-C16:0) (EC 2.7.8.5), encoded by HMPREF1030_RS15955.
- H2O + Phosphatidylglycerophosphate (dihexadecanoyl, n-C16:0) -> Phosphatidylglycerol (dihexadecanoyl, n-C16:0) + phosphate in the cytoplasm. phosphatidylglycerol phosphate phosphatase (n-C16:0) (EC 3.1.3.27), encoded by HMPREF1030_RS08200.
- CDP-1,2-dihexadecanoylglycerol + L-serine -> CMP + H+ + phosphatidylserine (dihexadecanoyl, n-C16:0) in the cytoplasm. Phosphatidylserine syntase (n-C16:0) (EC 2.7.8.8), encoded by HMPREF1030_RS16605.
- H+ + phosphatidylserine (dihexadecanoyl, n-C16:0) -> CO2 + phosphatidylethanolamine (dihexadecanoyl, n-C16:0) in the cytoplasm. Phosphatidylserine decarboxylase (n-C16:0) (EC 4.1.1.65), encoded by HMPREF1030_RS17970.
- 1,2-Diacyl-sn-glycerol (dihexadec-9-enoyl, n-C16:1) + ATP -> ADP + H+ + 1,2-dihexadec-9-enoyl-sn-glycerol 3-phosphate in the cytoplasm. diacylglycerol kinase (n-C16:1) (EC 2.7.1.107), encoded by HMPREF1030_RS10480.
- CTP + H+ + 1,2-dihexadec-9-enoyl-sn-glycerol 3-phosphate -> CDP-1,2-dihexadec-9-enoylglycerol + Diphosphate in the cytoplasm. CDP-diacylglycerol synthetase (n-C16:1) (EC 2.7.7.41), encoded by HMPREF1030_RS10240 or HMPREF1030_RS16220.
- CDP-1,2-dihexadec-9-enoylglycerol + Glycerol 3-phosphate -> CMP + H+ + Phosphatidylglycerophosphate (dihexadec-9-enoyl, n-C16:1) in the cytoplasm. Phosphatidylglycerol synthase (n-C16:1) (EC 2.7.8.5), encoded by HMPREF1030_RS15955.
- H2O + Phosphatidylglycerophosphate (dihexadec-9-enoyl, n-C16:1) -> Phosphatidylglycerol (dihexadec-9-enoyl, n-C16:1) + phosphate in the cytoplasm. phosphatidylglycerol phosphate phosphatase (n-C16:1) (EC 3.1.3.27), encoded by HMPREF1030_RS08200.
- CDP-1,2-dihexadec-9-enoylglycerol + L-serine -> CMP + H+ + phosphatidylserine (dihexadec-9-enoyl, n-C16:1) in the cytoplasm. Phosphatidylserine syntase (n-C16:1) (EC 2.7.8.8), encoded by HMPREF1030_RS16605.
- H+ + phosphatidylserine (dihexadec-9-enoyl, n-C16:1) -> CO2 + phosphatidylethanolamine (dihexadec-9enoyl, n-C16:1) in the cytoplasm. Phosphatidylserine decarboxylase (n-C16:1) (EC 4.1.1.65), encoded by HMPREF1030_RS17970.
- 1,2-Diacyl-sn-glycerol (dioctadecanoyl, n-C18:0) + ATP -> ADP + H+ + 1,2-dioctadecanoyl-sn-glycerol 3-phosphate in the cytoplasm. diacylglycerol kinase (n-C18:0) (EC 2.7.1.107), encoded by HMPREF1030_RS10480.
- CTP + H+ + 1,2-dioctadecanoyl-sn-glycerol 3-phosphate -> CDP-1,2-dioctadecanoylglycerol + Diphosphate in the cytoplasm. CDP-diacylglycerol synthetase (n-C18:0) (EC 2.7.7.41), encoded by HMPREF1030_RS16220 or HMPREF1030_RS10240.
- CDP-1,2-dioctadecanoylglycerol + Glycerol 3-phosphate -> CMP + H+ + Phosphatidylglycerophosphate (dioctadecanoyl, n-C18:0) in the cytoplasm. Phosphatidylglycerol synthase (n-C18:0) (EC 2.7.8.5), encoded by HMPREF1030_RS15955.
- H2O + Phosphatidylglycerophosphate (dioctadecanoyl, n-C18:0) -> Phosphatidylglycerol (dioctadecanoyl, n-C18:0) + phosphate in the cytoplasm. phosphatidylglycerol phosphate phosphatase (n-C18:0) (EC 3.1.3.27), encoded by HMPREF1030_RS08200.
- 2 Phosphatidylglycerol (dioctadecanoyl, n-C18:0) <-> cardiolipin (tetraoctadecanoyl, n-C18:0) + Glycerol in the cytoplasm. stearoyl-cardiolipin synthase (EC 2.7.8.-), no gene assigned.
- ATP + Glycerol -> ADP + Glycerol 3-phosphate + H+ in the cytoplasm. Glycerol Kinase (EC 2.7.1.30), encoded by HMPREF1030_RS10585 or HMPREF1030_RS10600 or HMPREF1030_RS13330.
- Dodecanoyl-ACP (n-C12:0ACP) + Glycerol 3-phosphate -> 1-acyl-sn-glycerol 3-phosphate(2-) + acyl carrier protein in the cytoplasm. glycerol-3-phosphate acyltransferase (C12:0) (EC 2.3.1.15), encoded by HMPREF1030_RS10130 or HMPREF1030_RS13615 or HMPREF1030_RS11750 or HMPREF1030_RS20250 or HMPREF1030_RS28580.
- 1-acyl-sn-glycerol 3-phosphate(2-) + H2O -> laurate + Glycerol 3-phosphate + H+ in the cytoplasm. Lysophospholipase L1 (2-acylglycerophosphotidate, n-C12:0) (EC 3.1.1.5), encoded by HMPREF1030_RS24695 or HMPREF1030_RS11925.
- Glycerol 3-phosphate + Myristoyl-ACP (n-C14:0ACP) -> 1-tetradecanoyl-sn-glycerol 3-phosphate + acyl carrier protein in the cytoplasm. glycerol-3-phosphate acyltransferase (C14:0) (EC 2.3.1.15), encoded by HMPREF1030_RS10130.
- 1-tetradecanoyl-sn-glycerol 3-phosphate + Myristoyl-ACP (n-C14:0ACP) -> acyl carrier protein + 1,2-ditetradecanoyl-sn-glycerol 3-phosphate in the cytoplasm. 1-tetradecanoyl-sn-glycerol 3-phosphate O-acyltransferase (n-C14:0) (EC 2.3.1.51), encoded by HMPREF1030_RS33870 or HMPREF1030_RS16215.
- 1-tetradecanoyl-sn-glycerol 3-phosphate + H2O -> Glycerol 3-phosphate + H+ + tetradecanoate (n-C14:0) in the cytoplasm. Lysophospholipase L1 (2-acylglycerophosphotidate, n-C14:0) (EC 3.1.1.5), encoded by HMPREF1030_RS11925 or HMPREF1030_RS24695.
- Glycerol 3-phosphate + cis-tetradec-7-enoyl-[acyl-carrier protein] (n-C14:1) -> 1-tetradec-7-enoyl-sn-glycerol 3-phosphate + acyl carrier protein in the cytoplasm. glycerol-3-phosphate acyltransferase (C14:1) (EC 2.3.1.15), encoded by HMPREF1030_RS10130 or HMPREF1030_RS28580 or HMPREF1030_RS13615 or HMPREF1030_RS20250 or HMPREF1030_RS11750.
- 1-tetradec-7-enoyl-sn-glycerol 3-phosphate + H2O -> Glycerol 3-phosphate + H+ + tetradecenoate (n-C14:1) in the cytoplasm. Lysophospholipase L1 (2-acylglycerophosphotidate, n-C14:1) (EC 3.1.1.5), encoded by HMPREF1030_RS11925 or HMPREF1030_RS24695.
- Glycerol 3-phosphate + Palmitoyl-ACP (n-C16:0ACP) -> 1-hexadecanoyl-sn-glycerol 3-phosphate + acyl carrier protein in the cytoplasm. glycerol-3-phosphate acyltransferase (C16:0) (EC 2.3.1.15), encoded by HMPREF1030_RS10130 or HMPREF1030_RS28580 or HMPREF1030_RS11750 or HMPREF1030_RS20250 or HMPREF1030_RS13615.
- 1-hexadecanoyl-sn-glycerol 3-phosphate + H2O -> Glycerol 3-phosphate + H+ + Hexadecanoate (n-C16:0) in the cytoplasm. Lysophospholipase L1 (2-acylglycerophosphotidate, n-C16:0) (EC 3.1.1.5), encoded by HMPREF1030_RS11925 or HMPREF1030_RS24695.
- Glycerol 3-phosphate + cis-hexadec-9-enoyl-[acyl-carrier protein] (n-C16:1) -> 1-hexadec-9-enoyl-sn-glycerol 3-phosphate + acyl carrier protein in the cytoplasm. glycerol-3-phosphate acyltransferase (C16:1) (EC 2.3.1.15), encoded by HMPREF1030_RS10130.
- 1-hexadec-9-enoyl-sn-glycerol 3-phosphate + H2O -> Glycerol 3-phosphate + H+ + Hexadecenoate (n-C16:1) in the cytoplasm. Lysophospholipase L1 (2-acylglycerophosphotidate, n-C16:1) (EC 3.1.1.5), encoded by HMPREF1030_RS24695 or HMPREF1030_RS11925.
- Glycerol 3-phosphate + Octadecanoyl-ACP (n-C18:0ACP) -> 1-octadecanoyl-sn-glycerol 3-phosphate + acyl carrier protein in the cytoplasm. glycerol-3-phosphate acyltransferase (C18:0) (EC 2.3.1.15), encoded by HMPREF1030_RS10130.
- 1-octadecanoyl-sn-glycerol 3-phosphate + Octadecanoyl-ACP (n-C18:0ACP) -> acyl carrier protein + 1,2-dioctadecanoyl-sn-glycerol 3-phosphate in the cytoplasm. 1-octadecanoyl-sn-glycerol 3-phosphate O-acyltransferase (n-C18:0) (EC 2.3.1.51), no gene assigned.
- 1-octadecanoyl-sn-glycerol 3-phosphate + H2O -> Glycerol 3-phosphate + H+ + octadecanoate (n-C18:0) in the cytoplasm. Lysophospholipase L1 (2-acylglycerophosphotidate, n-C18:0) (EC 3.1.1.5), encoded by HMPREF1030_RS11925 or HMPREF1030_RS24695.
- Glycerol 3-phosphate + cis-octadec-11-enoyl-[acyl-carrier protein] (n-C18:1) -> 1-octadec-11-enoyl-sn-glycerol 3-phosphate + acyl carrier protein in the cytoplasm. glycerol-3-phosphate acyltransferase (C18:1) (EC 2.3.1.15), encoded by HMPREF1030_RS10130.
- 1-octadec-11-enoyl-sn-glycerol 3-phosphate + cis-octadec-11-enoyl-[acyl-carrier protein] (n-C18:1) -> acyl carrier protein + 1,2-dioctadec-11-enoyl-sn-glycerol 3-phosphate in the cytoplasm. 1-octadec-7-enoyl-sn-glycerol 3-phosphate O-acyltransferase (n-C18:1) (EC 2.3.1.51), encoded by HMPREF1030_RS16215 or HMPREF1030_RS33870.
- CTP + H+ + 1,2-dioctadec-11-enoyl-sn-glycerol 3-phosphate -> CDP-1,2-dioctadec-11-enoylglycerol + Diphosphate in the cytoplasm. CDP-diacylglycerol synthetase (n-C18:1) (EC 2.7.7.41), encoded by HMPREF1030_RS16220 or HMPREF1030_RS10240.
- CDP-1,2-dioctadec-11-enoylglycerol + Glycerol 3-phosphate -> CMP + H+ + Phosphatidylglycerophosphate (dioctadec-11-enoyl, n-C18:1) in the cytoplasm. Phosphatidylglycerol synthase (n-C18:1) (EC 2.7.8.5), encoded by HMPREF1030_RS15955.
- H2O + Phosphatidylglycerophosphate (dioctadec-11-enoyl, n-C18:1) -> Phosphatidylglycerol (dioctadec-11-enoyl, n-C18:1) + phosphate in the cytoplasm. phosphatidylglycerol phosphate phosphatase (n-C18:1) (EC 3.1.3.27), encoded by HMPREF1030_RS08200.
- CDP-1,2-dioctadec-11-enoylglycerol + L-serine -> CMP + H+ + phosphatidylserine (dioctadec-11-enoyl, n-C18:1) in the cytoplasm. Phosphatidylserine syntase (n-C18:1) (EC 2.7.8.8), encoded by HMPREF1030_RS16605.
- H+ + phosphatidylserine (dioctadec-11-enoyl, n-C18:1) -> CO2 + phosphatidylethanolamine (dioctadec-11-enoyl, n-C18:1) in the cytoplasm. Phosphatidylserine decarboxylase (n-C18:1) (EC 4.1.1.65), encoded by HMPREF1030_RS17970.
- 1-octadec-11-enoyl-sn-glycerol 3-phosphate + H2O -> Glycerol 3-phosphate + H+ + octadecenoate (n-C18:1) in the cytoplasm. Lysophospholipase L1 (2-acylglycerophosphotidate, n-C18:1) (EC 3.1.1.5), encoded by HMPREF1030_RS24695 or HMPREF1030_RS11925.
- fa4coa,Anteiso-C15:0 CoA Anteisopentadecanoyl-CoA + Glycerol 3-phosphate + H+ -> 1-anteisopentadecanoyl-sn-glycerol 3-phosphate (12-methyl-tetradecanoyl, anteiso-C15) + CoA in the cytoplasm. anteisopentadecanoyl-glycerol-3-phosphate O-acyltransferase (EC 2.3.1.15), encoded by HMPREF1030_RS10130.
- fa12coa,Anteiso-C17:0 CoA Anteisoheptadecanoyl-CoA + Glycerol 3-phosphate -> 1-anteisoheptadecanoyl-sn-glycerol 3-phosphate (14-methyl-hexadecanoyl, anteiso-C17) + CoA in the cytoplasm. anteisoheptadecanoyl-glycerol-3-phosphate O-acyltransferase (EC 2.3.1.15), encoded by HMPREF1030_RS10130.
- Glycerol 3-phosphate + H+ + fa1coa,Iso-C14:0 CoA Isotetradecanoyl-CoA -> 1-isotetradecanoyl-sn-glycerol 3-phosphate (12-methyl-tridecanoyl, iso-C14) + CoA in the cytoplasm. isotetradecanoyl-glycerol-3-phosphate O-acyltransferase (EC 2.3.1.15), encoded by HMPREF1030_RS10130.
- Glycerol 3-phosphate + H+ + fa3coa,Iso-C15:0 CoA Isopentadecanoyl-CoA -> 1-isopentadecanoyl-sn-glycerol 3-phosphate (13-methyl-tetradecanoyl, iso-C15) + CoA in the cytoplasm. isopentadecanoyl-glycerol-3-phosphate O-acyltransferase (EC 2.3.1.15), encoded by HMPREF1030_RS10130.
- Glycerol 3-phosphate + H+ + fa6coa,Iso-C16:0 CoA Isohexadecanoyl-CoA -> 1-isohexadecanoyl-sn-glycerol 3-phosphate (14-methyl-pentadecanoyl, iso-C16) + CoA in the cytoplasm. isohexadecanoyl-glycerol-3-phosphate O-acyltransferase (EC 2.3.1.15), encoded by HMPREF1030_RS10130.
- Glycerol 3-phosphate + fa11coa, Iso-C17:0 CoA Isoheptadecanoyl-CoA -> 1-isoheptadecanoyl-sn-glycerol 3-phosphate (15-methyl-hexadecanoyl, iso-C17) + CoA in the cytoplasm. isoheptadecanoyl-glycerol-3-phosphate O-acyltransferase (EC 2.3.1.15), encoded by HMPREF1030_RS10130.
- Glycerol 3-phosphate + NAD+ <-> Dihydroxyacetone phosphate + H+ + NADH in the cytoplasm. Glycerol-3-Phosphate Dehydrogenase (NAD) (EC 1.1.1.94), encoded by HMPREF1030_RS21600.
- Dihydroxyacetone phosphate + H2O -> glycerone + phosphate in the cytoplasm. Alkaline Phosphatase (EC 3.1.3.1), encoded by HMPREF1030_RS35900 or HMPREF1030_RS11955 or HMPREF1030_RS37925.
- Glycerol 3-phosphate + NADP+ -> Dihydroxyacetone phosphate + H+ + NADPH in the cytoplasm. glycerol-3-phosphate dehydrogenase (NADP) (EC 1.1.1.94), encoded by HMPREF1030_RS21600.
- Glycerol 3-phosphate + Ubiquinone-8 -> Dihydroxyacetone phosphate + Ubiquinol-8 in the cytoplasm. glycerol-3-phosphate dehydrogenase (ubiquinone-8) (EC 1.1.99.5), encoded by HMPREF1030_RS10570 or HMPREF1030_RS13325.
- Glycerol 3-phosphate + Menaquinone 8 -> Dihydroxyacetone phosphate + Menaquinol 8 in the cytoplasm. glycerol-3-phosphate dehydrogenase (menaquinone-8) (EC 1.1.99.5), encoded by HMPREF1030_RS13325 or HMPREF1030_RS10570.
- 2-Demethylmenaquinone 8 + Glycerol 3-phosphate -> 2-Demethylmenaquinol 8 + Dihydroxyacetone phosphate in the cytoplasm. glycerol-3-phosphate dehydrogenase (demethylmenaquinone-8) (EC 1.1.99.5), encoded by HMPREF1030_RS10570 or HMPREF1030_RS13325.
- FAD + Glycerol 3-phosphate -> Dihydroxyacetone phosphate + FADH2 in the cytoplasm. glycerol 3 phosphate dehydrogenase FAD irreversible, encoded by HMPREF1030_RS10570 or HMPREF1030_RS13325.
- CDP-1,2-dianteisopentadecanoylglycerol (12-methyl-tetradecanoyl, anteiso-C15) + Glycerol 3-phosphate -> CMP + H+ + Phosphatidylglycerophosphate (12-methyl-tetradecanoyl, anteiso-C15) in the cytoplasm. anteisopentadecanoyl-CDPdiacylglycerolsn-glycerol-3-phosphate 3-phosphatidyltransferase (EC 2.7.8.5), encoded by HMPREF1030_RS15955.
- H2O + Phosphatidylglycerophosphate (12-methyl-tetradecanoyl, anteiso-C15) -> Phosphatidylglycerol (12-methyl-tetradecanoyl, anteiso-C15) + phosphate in the cytoplasm. anteisopentadecanoyl-Phosphatidylglycerophosphate phosphohydrolase (EC 3.1.3.27), encoded by HMPREF1030_RS08200.
- CDP-1,2-dianteisoheptadecanoylglycerol (14-methyl-hexadecanoyl, anteiso-C17) + Glycerol 3-phosphate -> CMP + H+ + Phosphatidylglycerophosphate (14-methyl-hexadecanoyl, anteiso-C17) in the cytoplasm. anteisoheptadecanoyl-CDPdiacylglycerolsn-glycerol-3-phosphate 3-phosphatidyltransferase (EC 2.7.8.5), encoded by HMPREF1030_RS15955.
- H2O + Phosphatidylglycerophosphate (14-methyl-hexadecanoyl, anteiso-C17) -> Phosphatidylglycerol (14-methyl-hexadecanoyl, anteiso-C17) + phosphate in the cytoplasm. anteisoheptadecanoyl-Phosphatidylglycerophosphate phosphohydrolase (EC 3.1.3.27), encoded by HMPREF1030_RS08200.
- CDP-1,2-diisotetradecanoylglycerol (12-methyl-tridecanoyl, iso-C14) + Glycerol 3-phosphate -> CMP + H+ + Phosphatidylglycerophosphate (12-methyltridecanoyl, iso-C14) in the cytoplasm. isotetradecanoyl-CDPdiacylglycerolsn-glycerol-3-phosphate 3-phosphatidyltransferase (EC 2.7.8.5), encoded by HMPREF1030_RS15955.
- H2O + Phosphatidylglycerophosphate (12-methyltridecanoyl, iso-C14) -> Phosphatidylglycerol (12-methyltridecanoyl, iso-C14) + phosphate in the cytoplasm. isotetradecanoyl-Phosphatidylglycerophosphate phosphohydrolase (EC 3.1.3.27), encoded by HMPREF1030_RS08200.
- CDP-1,2-diisopentadecanoylglycerol (13-methyl-tetradecanoyl, iso-C15) + Glycerol 3-phosphate -> CMP + H+ + Phosphatidylglycerophosphate (13-methyltetradecanoyl, iso-C15) in the cytoplasm. isopentadecanoyl-CDPdiacylglycerolsn-glycerol-3-phosphate 3-phosphatidyltransferase (EC 2.7.8.5), encoded by HMPREF1030_RS15955.
- H2O + Phosphatidylglycerophosphate (13-methyltetradecanoyl, iso-C15) -> Phosphatidylglycerol (13-methyltetradecanoyl, iso-C15) + phosphate in the cytoplasm. isopentadecanoyl-Phosphatidylglycerophosphate phosphohydrolase (EC 3.1.3.27), encoded by HMPREF1030_RS08200.
- CDP-1,2-diisohexadecanoylglycerol (14-methyl-pentadecanoyl, iso-C16) + Glycerol 3-phosphate -> CMP + H+ + Phosphatidylglycerophosphate (14-methylpentadecanoyl, iso-C16) in the cytoplasm. isohexadecanoyl-CDPdiacylglycerolsn-glycerol-3-phosphate 3-phosphatidyltransferase (EC 2.7.8.5), encoded by HMPREF1030_RS15955.
- H2O + Phosphatidylglycerophosphate (14-methylpentadecanoyl, iso-C16) -> Phosphatidylglycerol (14-methylpentadecanoyl, iso-C16) + phosphate in the cytoplasm. isohexadecanoyl-Phosphatidylglycerophosphate phosphohydrolase (EC 3.1.3.27), encoded by HMPREF1030_RS08200.
- CDP-1,2-diisoheptadecanoylglycerol (15-methyl-hexadecanoyl, iso-C17) + Glycerol 3-phosphate -> CMP + H+ + Phosphatidylglycerophosphate (15-methyl-hexadecanoyl, iso-C17) in the cytoplasm. isoheptadecanoyl-CDPdiacylglycerolsn-glycerol-3-phosphate 3-phosphatidyltransferase (EC 2.7.8.5), encoded by HMPREF1030_RS15955.
- H2O + Phosphatidylglycerophosphate (15-methyl-hexadecanoyl, iso-C17) -> Phosphatidylglycerol (15-methyl-hexadecanoyl, iso-C17) + phosphate in the cytoplasm. isoheptadecanoyl-Phosphatidylglycerophosphate phosphohydrolase (EC 3.1.3.27), encoded by HMPREF1030_RS08200.
- CDP-1,2-dioctadecanoylglycerol + L-serine -> CMP + H+ + phosphatidylserine (dioctadecanoyl, n-C18:0) in the cytoplasm. Phosphatidylserine syntase (n-C18:0) (EC 2.7.8.8), encoded by HMPREF1030_RS16605.
- H+ + phosphatidylserine (dioctadecanoyl, n-C18:0) -> CO2 + phosphatidylethanolamine (dioctadecanoyl, n-C18:0) in the cytoplasm. Phosphatidylserine decarboxylase (n-C18:0) (EC 4.1.1.65), encoded by HMPREF1030_RS17970.
- 1,2-Diacyl-sn-glycerol (dioctadec-11-enoyl, n-C18:1) + ATP -> ADP + H+ + 1,2-dioctadec-11-enoyl-sn-glycerol 3-phosphate in the cytoplasm. diacylglycerol kinase (n-C18:1) (EC 2.7.1.107), encoded by HMPREF1030_RS10480.
- sn-Glycero-3-phosphocholine + H2O -> Choline + Glycerol 3-phosphate + H+ in the cytoplasm. Glycerophosphodiester Phosphodiesterase (Glycerophosphocholine) (EC 3.1.4.2, 3.1.4.46), encoded by HMPREF1030_RS17115 or HMPREF1030_RS13490.
- Glycerophosphoserine + H2O -> Glycerol 3-phosphate + H+ + L-serine in the cytoplasm. Glycerophosphodiester phosphodiesterase (Glycerophosphoserine) (EC 3.1.4.46), encoded by HMPREF1030_RS17115 or HMPREF1030_RS13490.
- CDP-1,2-dianteisopentadecanoylglycerol (12-methyl-tetradecanoyl, anteiso-C15) + L-serine -> CMP + H+ + Phosphatidylserine (12-methyl-tetradecanoyl, anteiso-C15) in the cytoplasm. anteisopentadecanoyl-CDPdiacylglycerol-serine O-phosphatidyltransferase (EC 2.7.8.8), encoded by HMPREF1030_RS16605.
- H+ + Phosphatidylserine (12-methyl-tetradecanoyl, anteiso-C15) -> CO2 + Phosphatidylethanolamine (12-methyl-tetradecanoyl, anteiso-C15) in the cytoplasm. anteisopentadecanoyl-phosphatidylserine decarboxylase (EC 4.1.1.65), encoded by HMPREF1030_RS17970.
- CDP-1,2-dianteisoheptadecanoylglycerol (14-methyl-hexadecanoyl, anteiso-C17) + L-serine -> CMP + H+ + Phosphatidylserine (14-methyl-hexadecanoyl, anteiso-C17) in the cytoplasm. anteisoheptadecanoyl-CDPdiacylglycerol-serine O-phosphatidyltransferase (EC 2.7.8.8), encoded by HMPREF1030_RS16605.
- H+ + Phosphatidylserine (14-methyl-hexadecanoyl, anteiso-C17) -> CO2 + Phosphatidylethanolamine (14-methyl-hexadecanoyl, anteiso-C17) in the cytoplasm. anteisoheptadecanoyl-phosphatidylserine decarboxylase (EC 4.1.1.65), encoded by HMPREF1030_RS17970.
- CDP-1,2-diisotetradecanoylglycerol (12-methyl-tridecanoyl, iso-C14) + L-serine -> CMP + H+ + Phosphatidylserine (12-methyl-tridecanoyl, iso-C14) in the cytoplasm. isotetradecanoyl-CDPdiacylglycerol-serine O-phosphatidyltransferase (EC 2.7.8.8), encoded by HMPREF1030_RS16605.
- H+ + Phosphatidylserine (12-methyl-tridecanoyl, iso-C14) -> CO2 + Phosphatidylethanolamine (12-methyl-tridecanoyl, iso-C14) in the cytoplasm. isotetradecanoyl-phosphatidylserine decarboxylase (EC 4.1.1.65), encoded by HMPREF1030_RS17970.
- CDP-1,2-diisopentadecanoylglycerol (13-methyl-tetradecanoyl, iso-C15) + L-serine -> CMP + H+ + Phosphatidylserine (13-methyl-tetradecanoyl, iso-C15) in the cytoplasm. isopentadecanoyl-CDPdiacylglycerol-serine O-phosphatidyltransferase (EC 2.7.8.8), encoded by HMPREF1030_RS16605.
- H+ + Phosphatidylserine (13-methyl-tetradecanoyl, iso-C15) -> CO2 + Phosphatidylethanolamine (13-methyl-tetradecanoyl, iso-C15) in the cytoplasm. isopentadecanoyl-phosphatidylserine decarboxylase (EC 4.1.1.65), encoded by HMPREF1030_RS17970.
- CDP-1,2-diisohexadecanoylglycerol (14-methyl-pentadecanoyl, iso-C16) + L-serine -> CMP + H+ + Phosphatidylserine (14-methyl-pentadecanoyl, iso-C16) in the cytoplasm. isohexadecanoyl-CDPdiacylglycerol-serine O-phosphatidyltransferase (EC 2.7.8.8), encoded by HMPREF1030_RS16605.
- H+ + Phosphatidylserine (14-methyl-pentadecanoyl, iso-C16) -> CO2 + Phosphatidylethanolamine (14-methyl-pentadecanoyl, iso-C16) in the cytoplasm. isohexadecanoyl-phosphatidylserine decarboxylase (EC 4.1.1.65), encoded by HMPREF1030_RS17970.
- CDP-1,2-diisoheptadecanoylglycerol (15-methyl-hexadecanoyl, iso-C17) + L-serine -> CMP + H+ + Phosphatidylserine (15-methyl-hexadecanoyl, iso-C17) in the cytoplasm. isoheptadecanoyl-CDPdiacylglycerol-serine O-phosphatidyltransferase (EC 2.7.8.8), encoded by HMPREF1030_RS16605.
- H+ + Phosphatidylserine (15-methyl-hexadecanoyl, iso-C17) -> CO2 + Phosphatidylethanolamine (15-methyl-hexadecanoyl, iso-C17) in the cytoplasm. isoheptadecanoyl-phosphatidylserine decarboxylase (EC 4.1.1.65), encoded by HMPREF1030_RS17970.
- 1,2-Dianteisoheptadecanoyl-sn-glycerol + ATP -> ADP + H+ + 1,2-dianteisoheptadecanoyl-sn-glycerol 3-phosphate (14-methyl-hexadecanoyl, anteiso-C17) in the cytoplasm. anteisoheptadecanoyl-Diacylglycerol kinase (EC 2.7.1.107), encoded by HMPREF1030_RS10480.
- CTP + H+ + 1,2-dianteisoheptadecanoyl-sn-glycerol 3-phosphate (14-methyl-hexadecanoyl, anteiso-C17) -> CDP-1,2-dianteisoheptadecanoylglycerol (14-methyl-hexadecanoyl, anteiso-C17) + Diphosphate in the cytoplasm. anteisoheptadecanoyl-phosphatidate cytidylyltransferase (EC 2.7.7.41), encoded by HMPREF1030_RS16220 or HMPREF1030_RS10240.
- 1,2-Dianteisopentadecanoyl-sn-glycerol + ATP -> ADP + H+ + 1,2-dianteisopentadecanoyl-sn-glycerol 3-phosphate (12-methyl-tetradecanoyl, anteiso-C15) in the cytoplasm. anteisopentadecanoyl-Diacylglycerol kinase (EC 2.7.1.107), encoded by HMPREF1030_RS10480.
- CTP + H+ + 1,2-dianteisopentadecanoyl-sn-glycerol 3-phosphate (12-methyl-tetradecanoyl, anteiso-C15) -> CDP-1,2-dianteisopentadecanoylglycerol (12-methyl-tetradecanoyl, anteiso-C15) + Diphosphate in the cytoplasm. anteisopentadecanoyl-phosphatidate cytidylyltransferase (EC 2.7.7.41), encoded by HMPREF1030_RS10240 or HMPREF1030_RS16220.
- 1,2-Diisoheptadecanoyl-sn-glycerol + ATP -> ADP + H+ + 1,2-diisoheptadecanoyl-sn-glycerol 3-phosphate (15-methyl-hexadecanoyl, iso-C17) in the cytoplasm. isoheptadecanoyl-Diacylglycerol kinase (EC 2.7.1.107), encoded by HMPREF1030_RS10480.
- CTP + H+ + 1,2-diisoheptadecanoyl-sn-glycerol 3-phosphate (15-methyl-hexadecanoyl, iso-C17) -> CDP-1,2-diisoheptadecanoylglycerol (15-methyl-hexadecanoyl, iso-C17) + Diphosphate in the cytoplasm. isoheptadecanoyl-phosphatidate cytidylyltransferase (EC 2.7.7.41), encoded by HMPREF1030_RS16220 or HMPREF1030_RS10240.
- 1,2-Diisohexadecanoyl-sn-glycerol + ATP -> ADP + H+ + 1,2-diisohexadecanoyl-sn-glycerol 3-phosphate (14-methyl-pentadecanoyl, iso-C16) in the cytoplasm. isohexadecanoyl-Diacylglycerol kinase (EC 2.7.1.107), encoded by HMPREF1030_RS10480.
- CTP + H+ + 1,2-diisohexadecanoyl-sn-glycerol 3-phosphate (14-methyl-pentadecanoyl, iso-C16) -> CDP-1,2-diisohexadecanoylglycerol (14-methyl-pentadecanoyl, iso-C16) + Diphosphate in the cytoplasm. isohexadecanoyl-phosphatidate cytidylyltransferase (EC 2.7.7.41), encoded by HMPREF1030_RS10240 or HMPREF1030_RS16220.
- 1,2-Diisopentadecanoyl-sn-glycerol + ATP -> ADP + H+ + 1,2-diisopentadecanoyl-sn-glycerol 3-phosphate (13-methyl-tetradecanoyl, iso-C15) in the cytoplasm. isopentadecanoyl-Diacylglycerol kinase (EC 2.7.1.107), encoded by HMPREF1030_RS10480.
- CTP + H+ + 1,2-diisopentadecanoyl-sn-glycerol 3-phosphate (13-methyl-tetradecanoyl, iso-C15) -> CDP-1,2-diisopentadecanoylglycerol (13-methyl-tetradecanoyl, iso-C15) + Diphosphate in the cytoplasm. isopentadecanoyl-phosphatidate cytidylyltransferase (EC 2.7.7.41), encoded by HMPREF1030_RS10240 or HMPREF1030_RS16220.
- 1,2-Diisotetradecanoyl-sn-glycerol + ATP -> ADP + H+ + 1,2-diisotetradecanoyl-sn-glycerol 3-phosphate (12-methyl-tridecanoyl, iso-C14) in the cytoplasm. isotetradecanoyl-Diacylglycerol kinase (EC 2.7.1.107), encoded by HMPREF1030_RS10480.
- CTP + H+ + 1,2-diisotetradecanoyl-sn-glycerol 3-phosphate (12-methyl-tridecanoyl, iso-C14) -> CDP-1,2-diisotetradecanoylglycerol (12-methyl-tridecanoyl, iso-C14) + Diphosphate in the cytoplasm. isotetradecanoyl-phosphatidate cytidylyltransferase (EC 2.7.7.41), encoded by HMPREF1030_RS16220 or HMPREF1030_RS10240.
- 1-Acyl-sn-glycero-3-phosphoethanolamine (n-C12:0) + H2O -> laurate + sn-Glycero-3-phosphoethanolamine + H+ in the cytoplasm. Lysophospholipase L1 (2-acylglycerophosphoethanolamine, n-C12:0) (EC 3.1.1.5), encoded by HMPREF1030_RS11925 or HMPREF1030_RS24695.
- sn-Glycero-3-phosphoethanolamine + H2O -> Ethanolamine + Glycerol 3-phosphate + H+ in the cytoplasm. Glycerophosphodiester phosphodiesterase (Glycerophosphoethanolamine) (EC 3.1.4.46), encoded by HMPREF1030_RS17115 or HMPREF1030_RS13490.
- 1-Acyl-sn-glycero-3-phosphoethanolamine (n-C14:0) + H2O -> sn-Glycero-3-phosphoethanolamine + H+ + tetradecanoate (n-C14:0) in the cytoplasm. Lysophospholipase L1 (2-acylglycerophosphoethanolamine, n-C14:0) (EC 3.1.1.5), encoded by HMPREF1030_RS11925 or HMPREF1030_RS24695.
- 1-Acyl-sn-glycero-3-phosphoethanolamine (n-C14:1) + H2O -> sn-Glycero-3-phosphoethanolamine + H+ + tetradecenoate (n-C14:1) in the cytoplasm. Lysophospholipase L1 (2-acylglycerophosphoethanolamine, n-C14:1) (EC 3.1.1.5), encoded by HMPREF1030_RS11925 or HMPREF1030_RS24695.
- 1-Acyl-sn-glycero-3-phosphoethanolamine (n-C16:0) + H2O -> sn-Glycero-3-phosphoethanolamine + H+ + Hexadecanoate (n-C16:0) in the cytoplasm. Lysophospholipase L1 (2-acylglycerophosphoethanolamine, n-C16:0) (EC 3.1.1.5), encoded by HMPREF1030_RS24695 or HMPREF1030_RS11925.
- 1-Acyl-sn-glycero-3-phosphoethanolamine (n-C16:1) + H2O -> sn-Glycero-3-phosphoethanolamine + H+ + Hexadecenoate (n-C16:1) in the cytoplasm. Lysophospholipase L1 (2-acylglycerophosphoethanolamine, n-C16:1) (EC 3.1.1.5), encoded by HMPREF1030_RS11925 or HMPREF1030_RS24695.
- 1-Acyl-sn-glycero-3-phosphoethanolamine (n-C18:0) + H2O -> sn-Glycero-3-phosphoethanolamine + H+ + octadecanoate (n-C18:0) in the cytoplasm. Lysophospholipase L1 (2-acylglycerophosphoethanolamine, n-C18:0) (EC 3.1.1.5), encoded by HMPREF1030_RS11925 or HMPREF1030_RS24695.
- 1-Acyl-sn-glycero-3-phosphoethanolamine (n-C18:1) + H2O -> sn-Glycero-3-phosphoethanolamine + H+ + octadecenoate (n-C18:1) in the cytoplasm. Lysophospholipase L1 (2-acylglycerophosphoethanolamine, n-C18:1) (EC 3.1.1.5), encoded by HMPREF1030_RS11925 or HMPREF1030_RS24695.
- 1-Acyl-sn-glycero-3-phosphoglycerol (n-C12:0) + H2O -> laurate + Glycerophosphoglycerol + H+ in the cytoplasm. Lysophospholipase L1 (2-acylglycerophosphoglycerol, n-C12:0) (EC 3.1.1.5), encoded by HMPREF1030_RS11925 or HMPREF1030_RS24695.
- Glycerophosphoglycerol + H2O -> Glycerol 3-phosphate + Glycerol + H+ in the cytoplasm. Glycerophosphodiester phosphodiesterase (Glycerophosphoglycerol) (EC 3.1.4.46), encoded by HMPREF1030_RS17115 or HMPREF1030_RS13490.
- 1-Acyl-sn-glycero-3-phosphoglycerol (n-C14:0) + H2O -> Glycerophosphoglycerol + H+ + tetradecanoate (n-C14:0) in the cytoplasm. Lysophospholipase L1 (2-acylglycerophosphoglycerol, n-C14:0) (EC 3.1.1.5), encoded by HMPREF1030_RS11925 or HMPREF1030_RS24695.
- 1-Acyl-sn-glycero-3-phosphoglycerol (n-C14:1) + H2O -> Glycerophosphoglycerol + H+ + tetradecenoate (n-C14:1) in the cytoplasm. Lysophospholipase L1 (2-acylglycerophosphoglycerol, n-C14:1) (EC 3.1.1.5), encoded by HMPREF1030_RS11925 or HMPREF1030_RS24695.
- 1-Acyl-sn-glycero-3-phosphoglycerol (n-C16:0) + H2O -> Glycerophosphoglycerol + H+ + Hexadecanoate (n-C16:0) in the cytoplasm. Lysophospholipase L1 (2-acylglycerophosphoglycerol, n-C16:0) (EC 3.1.1.5), encoded by HMPREF1030_RS24695 or HMPREF1030_RS11925.
- 1-Acyl-sn-glycero-3-phosphoglycerol (n-C16:1) + H2O -> Glycerophosphoglycerol + H+ + Hexadecenoate (n-C16:1) in the cytoplasm. Lysophospholipase L1 (2-acylglycerophosphoglycerol, n-C16:1) (EC 3.1.1.5), encoded by HMPREF1030_RS24695 or HMPREF1030_RS11925.
- 1-Acyl-sn-glycero-3-phosphoglycerol (n-C18:0) + H2O -> Glycerophosphoglycerol + H+ + octadecanoate (n-C18:0) in the cytoplasm. Lysophospholipase L1 (2-acylglycerophosphoglycerol, n-C18:0) (EC 3.1.1.5), encoded by HMPREF1030_RS11925 or HMPREF1030_RS24695.
- 1-Acyl-sn-glycero-3-phosphoglycerol (n-C18:1) + H2O -> Glycerophosphoglycerol + H+ + octadecenoate (n-C18:1) in the cytoplasm. Lysophospholipase L1 (2-acylglycerophosphoglycerol, n-C18:1) (EC 3.1.1.5), encoded by HMPREF1030_RS24695 or HMPREF1030_RS11925.
- 2-dodecanoyl-sn-glycerol 3-phosphate + H2O -> laurate + Glycerol 3-phosphate + 2 H+ in the cytoplasm. Lysophospholipase L2 (2-acylglycerophosphotidate, n-C12:0) (EC 3.1.1.5), encoded by HMPREF1030_RS11925 or HMPREF1030_RS24695.
- 2-tetradecanoyl-sn-glycerol 3-phosphate + H2O -> Glycerol 3-phosphate + 2 H+ + tetradecanoate (n-C14:0) in the cytoplasm. Lysophospholipase L2 (2-acylglycerophosphotidate, n-C14:0) (EC 3.1.1.5), encoded by HMPREF1030_RS24695 or HMPREF1030_RS11925.
- 2-tetradec-7-enoyl-sn-glycerol 3-phosphate + H2O -> Glycerol 3-phosphate + 2 H+ + tetradecenoate (n-C14:1) in the cytoplasm. Lysophospholipase L2 (2-acylglycerophosphotidate, n-C14:1) (EC 3.1.1.5), encoded by HMPREF1030_RS11925 or HMPREF1030_RS24695.
- 2-hexadecanoyl-sn-glycerol 3-phosphate + H2O -> Glycerol 3-phosphate + 2 H+ + Hexadecanoate (n-C16:0) in the cytoplasm. Lysophospholipase L2 (2-acylglycerophosphotidate, n-C16:0) (EC 3.1.1.5), encoded by HMPREF1030_RS11925 or HMPREF1030_RS24695.
- 2-hexadec-9-enoyl-sn-glycerol 3-phosphate + H2O -> Glycerol 3-phosphate + 2 H+ + Hexadecenoate (n-C16:1) in the cytoplasm. Lysophospholipase L2 (2-acylglycerophosphotidate, n-C16:1) (EC 3.1.1.5), encoded by HMPREF1030_RS24695 or HMPREF1030_RS11925.
- 2-octadecanoyl-sn-glycerol 3-phosphate + H2O -> Glycerol 3-phosphate + 2 H+ + octadecanoate (n-C18:0) in the cytoplasm. Lysophospholipase L2 (2-acylglycerophosphotidate, n-C18:0) (EC 3.1.1.5), encoded by HMPREF1030_RS24695 or HMPREF1030_RS11925.
- 2-octadec-11-enoyl-sn-glycerol 3-phosphate + H2O -> Glycerol 3-phosphate + 2 H+ + octadecenoate (n-C18:1) in the cytoplasm. Lysophospholipase L2 (2-acylglycerophosphotidate, n-C18:1) (EC 3.1.1.5), encoded by HMPREF1030_RS11925 or HMPREF1030_RS24695.
- 2-Acyl-sn-glycero-3-phosphoethanolamine (n-C12:0) + H2O -> laurate + sn-Glycero-3-phosphoethanolamine + H+ in the cytoplasm. Lysophospholipase L2 (2-acylglycerophosphoethanolamine, n-C12:0) (EC 3.1.1.5), encoded by HMPREF1030_RS11925 or HMPREF1030_RS24695.
- 2-Acyl-sn-glycero-3-phosphoethanolamine (n-C14:0) + H2O -> sn-Glycero-3-phosphoethanolamine + H+ + tetradecanoate (n-C14:0) in the cytoplasm. Lysophospholipase L2 (2-acylglycerophosphoethanolamine, n-C14:0) (EC 3.1.1.5), encoded by HMPREF1030_RS11925 or HMPREF1030_RS24695.
- 2-Acyl-sn-glycero-3-phosphoethanolamine (n-C14:1) + H2O -> sn-Glycero-3-phosphoethanolamine + H+ + tetradecenoate (n-C14:1) in the cytoplasm. Lysophospholipase L2 (2-acylglycerophosphoethanolamine, n-C14:1) (EC 3.1.1.5), encoded by HMPREF1030_RS24695 or HMPREF1030_RS11925.
- 2-Acyl-sn-glycero-3-phosphoethanolamine (n-C16:0) + H2O -> sn-Glycero-3-phosphoethanolamine + H+ + Hexadecanoate (n-C16:0) in the cytoplasm. Lysophospholipase L2 (2-acylglycerophosphoethanolamine, n-C16:0) (EC 3.1.1.5), encoded by HMPREF1030_RS24695 or HMPREF1030_RS11925.
- 2-Acyl-sn-glycero-3-phosphoethanolamine (n-C16:1) + H2O -> sn-Glycero-3-phosphoethanolamine + H+ + Hexadecenoate (n-C16:1) in the cytoplasm. Lysophospholipase L2 (2-acylglycerophosphoethanolamine, n-C16:1) (EC 3.1.1.5), encoded by HMPREF1030_RS24695 or HMPREF1030_RS11925.
- 2-Acyl-sn-glycero-3-phosphoethanolamine (n-C18:0) + H2O -> sn-Glycero-3-phosphoethanolamine + H+ + octadecanoate (n-C18:0) in the cytoplasm. Lysophospholipase L2 (2-acylglycerophosphoethanolamine, n-C18:0) (EC 3.1.1.5), encoded by HMPREF1030_RS24695 or HMPREF1030_RS11925.
- 2-Acyl-sn-glycero-3-phosphoethanolamine (n-C18:1) + H2O -> sn-Glycero-3-phosphoethanolamine + H+ + octadecenoate (n-C18:1) in the cytoplasm. Lysophospholipase L2 (2-acylglycerophosphoethanolamine, n-C18:1) (EC 3.1.1.5), encoded by HMPREF1030_RS11925 or HMPREF1030_RS24695.
- 2-Acyl-sn-glycero-3-phosphoglycerol (n-C12:0) + H2O -> laurate + Glycerophosphoglycerol + H+ in the cytoplasm. Lysophospholipase L2 (2-acylglycerophosphoglycerol, n-C12:0) (EC 3.1.1.5), encoded by HMPREF1030_RS24695 or HMPREF1030_RS11925.
- 2-Acyl-sn-glycero-3-phosphoglycerol (n-C14:0) + H2O -> Glycerophosphoglycerol + H+ + tetradecanoate (n-C14:0) in the cytoplasm. Lysophospholipase L2 (2-acylglycerophosphoglycerol, n-C14:0) (EC 3.1.1.5), encoded by HMPREF1030_RS24695 or HMPREF1030_RS11925.
- 2-Acyl-sn-glycero-3-phosphoglycerol (n-C14:1) + H2O -> Glycerophosphoglycerol + H+ + tetradecenoate (n-C14:1) in the cytoplasm. Lysophospholipase L2 (2-acylglycerophosphoglycerol, n-C14:1) (EC 3.1.1.5), encoded by HMPREF1030_RS24695 or HMPREF1030_RS11925.
- 2-Acyl-sn-glycero-3-phosphoglycerol (n-C16:0) + H2O -> Glycerophosphoglycerol + H+ + Hexadecanoate (n-C16:0) in the cytoplasm. Lysophospholipase L2 (2-acylglycerophosphoglycerol, n-C16:0) (EC 3.1.1.5), encoded by HMPREF1030_RS11925 or HMPREF1030_RS24695.
- 2-Acyl-sn-glycero-3-phosphoglycerol (n-C16:1) + H2O -> Glycerophosphoglycerol + H+ + Hexadecenoate (n-C16:1) in the cytoplasm. Lysophospholipase L2 (2-acylglycerophosphoglycerol, n-C16:1) (EC 3.1.1.5), encoded by HMPREF1030_RS11925 or HMPREF1030_RS24695.
- 2-Acyl-sn-glycero-3-phosphoglycerol (n-C18:0) + H2O -> Glycerophosphoglycerol + H+ + octadecanoate (n-C18:0) in the cytoplasm. Lysophospholipase L2 (2-acylglycerophosphoglycerol, n-C18:0) (EC 3.1.1.5), encoded by HMPREF1030_RS11925 or HMPREF1030_RS24695.
- 2-Acyl-sn-glycero-3-phosphoglycerol (n-C18:1) + H2O -> Glycerophosphoglycerol + H+ + octadecenoate (n-C18:1) in the cytoplasm. Lysophospholipase L2 (2-acylglycerophosphoglycerol, n-C18:1) (EC 3.1.1.5), encoded by HMPREF1030_RS11925 or HMPREF1030_RS24695.
- Acetoacetyl-ACP + CO2 + CoA -> Acetyl-CoA + H+ + Malonyl-[acyl-carrier protein] in the cytoplasm. Malonyl-ACP synthase, encoded by HMPREF1030_RS11755.

Subsystem: Glycerophospholipid metabolism